AGORA2 Lactobacillus salivarius ERR2221215: Glyoxylate and dicarboxylate metabolism
Organism: Lactobacillus salivarius ERR2221215
3 reactions and 2 genes.
Reactions are grouped by the subsystem they have in other AGORA2 strains.

- 2-phosphonatoglycolate(3-) + H2O → glycolate + phosphate in the cytoplasm. Phosphoglycolate Phosphatase (EC 3.1.3.18), encoded by ERR2221215.contigs.RAST.CDS.1103. MetaNetX MNXR4193.
- 2-Hydroxy-3-oxopropanoate + H+ + NADH → D-glycerate + NAD+ in the cytoplasm. tartronate semialdehyde reductase irreversible, encoded by ERR2221215.contigs.RAST.CDS.628.
- 2-Hydroxy-3-oxopropanoate + H+ + NADPH ⇌ D-glycerate + NADP+ in the cytoplasm. tartronate semialdehyde reductase, NADP (EC 1.1.1.60), encoded by ERR2221215.contigs.RAST.CDS.628. MetaNetX MNXR6034.

Genes: ERR2221215.contigs.RAST.CDS.1103, ERR2221215.contigs.RAST.CDS.628